A KEGG organism pathway
Organism: Oryctolagus cuniculus (rabbit) (Eukaryotes > Animals > Mammals > Lagomorpha)
Genes are placed on KEGG's reference pathway by orthology. The organism may not use every step.

## Interactions and regulation (reference wiring, genes placed by orthology)
- Key: -> activation, -| inhibition, => induced expression, =| repressed expression, --- binding, -+- dissociation, ..> indirect effect, -/- lost interaction, ... state change.
- CSF1 -> CSF1R
- CSF1R -> GRB2; PIK3R3 group (PIK3R3, PIK3R1, PIK3CA, PIK3CB, PIK3CD) (indirect effect)
- GRB2 -> MAPK1/MAPK3 (indirect effect)
- PIK3R3 group -> AKT2/AKT3/AKT1 (indirect effect)
- IFNG -> IFNGR1/IFNGR2
- IFNGR1/IFNGR2 -> STAT1/127488928 [STAT1] (indirect effect)
- STAT1/127488928 [STAT1] -| TRAF6 (indirect effect)
- TRAF6 -> the complex of MAP3K7 + TAB1/TAB2
- TRAF6 --- LCK/FYN; GAB2
- TRAF6 -> RAC1; MAP3K14 (indirect effect)
- LCK/FYN -> PIK3R3 group (indirect effect)
- MAP3K14 -> CHUK (phosphorylation)
- CHUK -> RELB/NFKB2 (phosphorylation)
- RELB/NFKB2 => NFATC1; IFNB1
- GAB2 --- PLCG2
- RAC1 -> NOX1 group (NOX1, CYBA, NCF2, NCF1, NCF4, 127489594 [NCF1])
- IL1A/IL1B -> IL1R1
- IL1R1 -> TRAF6 (indirect effect)
- CYLD/127487650 [CYLD] -| TRAF6
- CYLD/127487650 [CYLD] --- SQSTM1
- SQSTM1 --- TRAF6
- TNF -> TNFRSF1A
- TNFRSF1A -> TRAF6
- TGFB1 group (TGFB1, TGFB2, 100352301 [TGFB1], 103345448 [TGFB1]) -> TGFBR1/TGFBR2
- TNFRSF11B -| TNFSF11
- TNFSF11 -> TNFRSF11A
- TNFRSF11A -> TRAF6
- TNFRSF11A -> BTK/TEC (indirect effect)
- TNFRSF11A -> FCGR2A group (FCGR2A, 100358696 [FCGR1A], 100359306 [FCGR2B], 100337909 [FCGR3], 100338913 [FCGR3]); TYROBP (phosphorylation, indirect effect)
- BTK/TEC -> PLCG2 (phosphorylation)
- BTK/TEC --- BLNK/LCP2
- BLNK/LCP2 --- PLCG2
- FHL2 -| TRAF6
- MAP3K7 -> MAP2K1/127489461 [MAP2K1]; MAP2K6; MAP2K7 (phosphorylation, indirect effect)
- MAP3K7 -> IKBKB (phosphorylation)
- IKBKB phosphorylates NFKBIA
- NFKBIA -+- NFKB1/RELA
- NFKB1/RELA => NFATC1; IFNB1
- MAP2K6 -> MAPK14 group (MAPK14, MAPK13, MAPK12, MAPK11) (phosphorylation)
- MAPK14 group -> FOS group (FOS, FOSL1, FOSL2, JUN, JUNB) (phosphorylation)
- FOS group => NFATC1; IFNB1; CTSK; CALCR; ITGB3
- MAP2K7 -> MAPK10/MAPK9/MAPK8 (phosphorylation)
- MAPK10/MAPK9/MAPK8 -> FOS group (phosphorylation)
- the complex of 100345136 [LILR] group (100345136 [LILR], 100345649 [LILR], 100347041 [LILR], 100348711 [LILR], 100357554 [LILR], 103346239 [LILR], 103347271 [LILR], 127488978 [LILR]) + FCGR2A group --- SYK
- SYK -> BLNK/LCP2 (phosphorylation)
- the complex of TREM2 group (TREM2, 100350239 [SIRPA_B1_G], 100350480 [SIRPA_B1_G], 100351485 [SIRPA_B1_G]) + TYROBP --- SYK
- Hydrogen peroxide -> MAPK14 group; MAPK10/MAPK9/MAPK8 (indirect effect)
- PPP3CA group (PPP3CA, PPP3CB, PPP3CC, PPP3R2) -> NFATC1 (dephosphorylation)
- NFATC1 => CTSK; CALCR; ITGB3
- IFNB1 -> IFNAR1/IFNAR2
- IFNAR1/IFNAR2 --- JAK1/TYK2
- JAK1/TYK2 -> STAT1 group (STAT1, STAT2, 127488928 [STAT1], 127491150 [STAT2]) (phosphorylation)
- STAT1 group --- IRF9
- IRF9 -| FOS (indirect effect)
- SOCS1/SOCS3 --- JAK1/TYK2
- CAMK4 -> CREB1 (phosphorylation)
- CREB1 => CTSK; CALCR; ITGB3; FOS
- PPARG => FOS

## Genes
- IFNG (100008602): interferon gamma [K04687]
- TGFB1 (100008645): transforming growth factor beta-1 [K13375]
- ITGB3 (100008735): integrin subunit beta 3 [K06493]
- CYBA (100008800): cytochrome b-245 light chain [K08009]
- NCF2 (100008802): neutrophil cytosol factor 2 [K08010]
- NCF1 (100008803): neutrophil cytosol factor 1 [K08011]
- NOX1 (100008852): NADPH oxidase 1 [K08008]
- JUN (100008856): Jun proto-oncogene, AP-1 transcription factor subunit [K04448]
- PPARG (100008892): peroxisome proliferator activated receptor gamma [K08530]
- ITPR3 (100008939): inositol 1,4,5-trisphosphate receptor type 3 [K04960]
- IL1B (100008990): interleukin 1 beta [K04519]
- TNF (100009088): tumor necrosis factor [K03156]
- CALCR (100009231): calcitonin receptor [K04576]
- IL1A (100009250): interleukin 1 alpha [K04383]
- MAP2K1 (100009316): mitogen-activated protein kinase kinase 1 [K04368; EC 2.7.12.2]
- CTSK (100009334): cathepsin K precursor [K01371; EC 3.4.22.38]
- NCF4 (100009359): neutrophil cytosol factor 4 [K08012]
- TGFB2 (100009371): transforming growth factor beta 2 [K13376]
- PPP3CA (100009423): protein phosphatase 3 catalytic subunit alpha [K04348; EC 3.1.3.16]
- PPP3CB (100009487): protein phosphatase 3 catalytic subunit beta [K04348; EC 3.1.3.16]
- ITPR1 (100009505): inositol 1,4,5-trisphosphate receptor type 1 [K04958]
- ATP2A1 (100037716): ATPase sarcoplasmic/endoplasmic reticulum Ca2+ transporting 1 [K05853; EC 7.2.2.10]
- ATP2A2 (100038308): ATPase sarcoplasmic/endoplasmic reticulum Ca2+ transporting 2 [K05853; EC 7.2.2.10]
- IKBKG (100328905): inhibitor of nuclear factor kappa [K07210]
- PIK3CA (100337822): phosphatidylinositol-4,5-bisphosphate 3-kinase catalytic subunit alpha [K00922; EC 2.7.1.153]
- 100337909: low affinity immunoglobulin gamma Fc region receptor III-A isoform X1 [K06463]
- FHL2 (100337959): four and a half LIM domains protein 2 [K14380]
- MAPK10 (100337999): mitogen-activated protein kinase 10 [K04440; EC 2.7.11.24]
- IFNAR2 (100338097): interferon alpha and beta receptor subunit 2 [K05131]
- FOSL1 (100338208): FOS like 1, AP-1 transcription factor subunit [K04502]
- FOS (100338345): Fos proto-oncogene, AP-1 transcription factor subunit [K04379]
- FCGR2A (100338413): low affinity immunoglobulin gamma Fc region receptor II-b isoform X1 [K06472]
- CSF1 (100338577): colony stimulating factor 1 [K05453]
- IFNAR1 (100338604): interferon alpha and beta receptor subunit 1 [K05130]
- IFNGR2 (100338854): interferon gamma receptor 2 [K05133]
- 100338913: low affinity immunoglobulin gamma Fc region receptor III-B isoform X1 [K06463]
- SOCS1 (100339386): suppressor of cytokine signaling 1 [K04694]
- LCP2 (100339465): lymphocyte cytosolic protein 2 [K07361]
- FYN (100339741): FYN proto-oncogene, Src family tyrosine kinase [K05703; EC 2.7.10.2]
- RAC1 (100339873): ras-related C3 botulinum toxin substrate 1 (rho family, small GTP binding protein Rac1) [K04392]
- NFKB2 (100339928): nuclear factor kappa [K04469]
- PLCG2 (100340139): phospholipase [K05859; EC 3.1.4.11]
- CSF1R (100340992): colony stimulating factor 1 receptor [K05090; EC 2.7.10.1]
- TNFSF11 (100341009): tumor necrosis factor superfamily member 11 [K05473]
- MAPK14 (100341695): mitogen-activated protein kinase 14 [K04441; EC 2.7.11.24]
- IFNGR1 (100341787): interferon gamma receptor 1 [K05132]
- TEC (100341923): tyrosine-protein kinase Tec isoform X1 [K07364; EC 2.7.10.2]
- SQSTM1 (100342157): sequestosome-1 isoform X1 [K14381]
- TAB2 (100342249): TGF-beta activated kinase 1/MAP3K7 binding protein 2 [K04404]
- GRB2 (100342500): growth factor receptor bound protein 2 [K04364]
- MAPK9 (100342664): mitogen-activated protein kinase 9 [K04440; EC 2.7.11.24]
- AKT2 (100342852): AKT serine/threonine kinase 2 [K04456; EC 2.7.11.1]
- IFNB1 (100342931): interferon beta 1 [K05415]
- TRAF6 (100343190): TNF receptor associated factor 6 [K03175; EC 2.3.2.27]
- MAP3K7 (100343571): mitogen-activated protein kinase kinase kinase 7 [K04427; EC 2.7.11.25]
- STAT1 (100343893): signal transducer and activator of transcription 1 [K11220]
- MAPK13 (100344161): mitogen-activated protein kinase 13 [K04441; EC 2.7.11.24]
- TGFBR2 (100344335): transforming growth factor beta receptor 2 [K04388; EC 2.7.11.30]
- IRF9 (100344432): interferon regulatory factor 9 [K04693]
- STAT2 (100344467): signal transducer and activator of transcription 2 [K11221]
- PPP3R2 (100344533): protein phosphatase 3 regulatory subunit B, beta [K06268]
- TYK2 (100344622): tyrosine kinase 2 [K11219; EC 2.7.10.2]
- MITF (100344730): microphthalmia-associated transcription factor isoform X2 [K09455]
- 100345136: leukocyte immunoglobulin-like receptor subfamily A member 6 isoform X1 [K06512]
- PIK3CB (100345181): phosphatidylinositol-4,5-bisphosphate 3-kinase catalytic subunit beta [K00922; EC 2.7.1.153]
- PIK3R3 (100345250): phosphatidylinositol 3-kinase regulatory subunit gamma [K02649]
- SYK (100345556): spleen associated tyrosine kinase [K05855; EC 2.7.10.2]
- 100345649: LOW QUALITY PROTEIN: leukocyte immunoglobulin-like receptor subfamily A member 2 [K06512]
- TGFBR1 (100345812): transforming growth factor beta receptor 1 [K04674; EC 2.7.11.30]
- TNFRSF1A (100346106): TNF receptor superfamily member 1A [K03158]
- MAPK8 (100346929): mitogen-activated protein kinase 8 [K04440; EC 2.7.11.24]
- 100347041: leukocyte immunoglobulin-like receptor subfamily A member 6 isoform X1 [K06512]
- FOSL2 (100347042): fos-related antigen 2 isoform X2 [K09030]
- MAPK1 (100347345): mitogen-activated protein kinase 1 [K04371; EC 2.7.11.24]
- TNFRSF11B (100348133): tumor necrosis factor receptor superfamily member 11B [K05148]
- MAPK3 (100348561): mitogen-activated protein kinase 3 [K04371; EC 2.7.11.24]
- PIK3CD (100348663): phosphatidylinositol-4,5-bisphosphate 3-kinase catalytic subunit delta [K00922; EC 2.7.1.153]
- 100348711: LOW QUALITY PROTEIN: leukocyte immunoglobulin-like receptor subfamily A member 6 [K06512]
- TREM2 (100348748): triggering receptor expressed on myeloid cells 2 [K14378]
- LCK (100349102): LCK proto-oncogene, Src family tyrosine kinase [K05856; EC 2.7.10.2]
- GAB2 (100349301): GRB2 associated binding protein 2 [K08091]
- NFKB1 (100349426): nuclear factor kappa [K02580]
- 100350239: signal-regulatory protein beta-1 [K06551]
- 100350480: signal-regulatory protein beta-1 isoform X2 [K06551]
- MAPK12 (100350614): mitogen-activated protein kinase 12 [K04441; EC 2.7.11.24]
- MAP3K14 (100351032): mitogen-activated protein kinase kinase kinase 14 [K04466; EC 2.7.11.25]
- 100351485: tyrosine-protein phosphatase non-receptor type substrate 1 isoform X1 [K06551]
- CREB1 (100351999): cAMP responsive element binding protein 1 [K05870]
- 100352301: transforming growth factor beta-1 [K13375]
- NFATC1 (100352378): nuclear factor of activated T-cells 1 [K04446]
- JAK1 (100352594): Janus kinase 1 [K11217; EC 2.7.10.2]
- IL1R1 (100352905): interleukin 1 receptor type 1 [K04386]
- TMEM64 (100353005): transmembrane protein 64 [K26770]
- AKT3 (100353706): AKT serine/threonine kinase 3 [K04456; EC 2.7.11.1]
- NFATC2 (100353824): nuclear factor of activated T-cells 2 [K17332]
- BTK (100354225): Bruton tyrosine kinase [K07370; EC 2.7.10.2]
- CYLD (100354572): CYLD lysine 63 deubiquitinase [K08601; EC 3.4.19.12]
- BLNK (100354716): B-cell linker [K07371]
- ATP2A3 (100354976): ATPase sarcoplasmic/endoplasmic reticulum Ca2+ transporting 3 [K05853; EC 7.2.2.10]
- MAP2K6 (100355230): mitogen-activated protein kinase kinase 6 [K04433; EC 2.7.12.2]
- CHUK (100355888): conserved helix-loop-helix ubiquitous kinase [K04467; EC 2.7.11.10]
- PPP3CC (100356245): protein phosphatase 3 catalytic subunit gamma [K04348; EC 3.1.3.16]
- IKBKB (100356401): inhibitor of nuclear factor kappa [K07209; EC 2.7.11.10]
- ITPR2 (100356806): inositol 1,4,5-trisphosphate receptor type 2 [K04959]
- NFKBIA (100357341): NFKB inhibitor alpha [K04734]
- 100357554: leukocyte immunoglobulin-like receptor subfamily A member 6 [K06512]
- PIK3R1 (100357841): phosphoinositide-3-kinase regulatory subunit 1 [K02649]
- TAB1 (100358246): TGF-beta activated kinase 1 (MAP3K7) binding protein 1 [K04403]
- TNFRSF11A (100358260): TNF receptor superfamily member 11a [K05147]
- 100358696: high affinity immunoglobulin gamma Fc receptor I isoform X3 [K06498]
- 100359306: low affinity immunoglobulin gamma Fc region receptor II-b isoform X1 [K12560]
- CAMK4 (103345118): calcium/calmodulin dependent protein kinase IV [K05869; EC 2.7.11.17]
- MAP2K7 (103345313): mitogen-activated protein kinase kinase 7 [K04431; EC 2.7.12.2]
- TYROBP (103345430): TYRO protein tyrosine kinase binding protein [K07992]
- 103345448: transforming growth factor beta-1 [K13375]
- MAPK11 (103346035): mitogen-activated protein kinase 11 [K04441; EC 2.7.11.24]
- 103346239: leukocyte immunoglobulin-like receptor subfamily A member 5 [K06512]
- RELB (103346323): RELB proto-oncogene, NF-kB subunit [K09253]
- SOCS3 (103346588): suppressor of cytokine signaling 3 [K04696]
- 103347271: LOW QUALITY PROTEIN: leukocyte immunoglobulin-like receptor subfamily A member 5 [K06512]
- SPI1 (103351779): LOW QUALITY PROTEIN: transcription factor PU.1 [K09438]
- RELA (127485184): transcription factor p65 isoform X1 [K04735]
- AKT1 (127486116): RAC-alpha serine/threonine-protein kinase isoform X1 [K04456; EC 2.7.11.1]
- 127487650: LOW QUALITY PROTEIN: ubiquitin carboxyl-terminal hydrolase CYLD-like [K08601; EC 3.4.19.12]
- JUNB (127488466): transcription factor JunB [K09028]
- 127488928: signal transducer and activator of transcription 1-alpha/beta [K11220]
- 127488978: leukocyte immunoglobulin-like receptor subfamily A member 5 isoform X1 [K06512]
- 127489461: LOW QUALITY PROTEIN: dual specificity mitogen-activated protein kinase kinase 1-like [K04368; EC 2.7.12.2]
- 127489594: neutrophil cytosol factor 1 [K08011]
- 127491150: LOW QUALITY PROTEIN: signal transducer and activator of transcription 2-like [K11221]

## Compounds on the reference map, across all species
Hydrogen peroxide; Calcium cation; D-myo-Inositol 1,4,5-trisphosphate

Name of this pathway: Osteoclast differentiation - Oryctolagus cuniculus (rabbit)
KEGG pathway ocu04380
Class: Organismal Systems > Development and regeneration

The osteoclasts, multinucleared cells originating from the hematopoietic monocyte-macrophage lineage, are responsible for bone resorption. Osteoclastogenesis is mainly regulated by signaling pathways activated by RANK and immune receptors, whose ligands are expressed on the surface of osteoblasts. Signaling from RANK changes gene expression patterns through transcription factors like NFATc1 and characterizes the active osteoclast.

## Related pathways
- MAPK signaling pathway; Calcium signaling pathway; NF-kappa B signaling pathway; PI3K-Akt signaling pathway; JAK-STAT signaling pathway

## References
- Takayanagi H et al. Interplay between interferon and other cytokine systems in bone metabolism. Immunol Rev 208:181-93 (2005) doi:10.1111/j.0105-2896.2005.00337.x
- Takayanagi H. New immune connections in osteoclast formation. Ann N Y Acad Sci 1192:117-23 (2010) doi:10.1111/j.1749-6632.2009.05303.x
- Nakashima T and Takayanagi H. Osteoimmunology: crosstalk between the immune and bone systems. J Clin Immunol 29:555-67 (2009) doi:10.1007/s10875-009-9316-6
- Caetano-Lopes J et al. Osteoimmunology--the hidden immune regulation of bone. Autoimmun Rev 8:250-5 (2009) doi:10.1016/j.autrev.2008.07.038
- Lorenzo J et al. Osteoimmunology: interactions of the bone and immune system. Endocr Rev 29:403-40 (2008) doi:10.1210/er.2007-0038
- David JP. Osteoimmunology: a view from the bone. Adv Immunol 95:149-65 (2007) doi:10.1016/S0065-2776(07)95005-1
- Jimi E and Ghosh S. Role of nuclear factor-kappaB in the immune system and bone. Immunol Rev 208:80-7 (2005) doi:10.1111/j.0105-2896.2005.00329.x
- Boyle WJ et al. Osteoclast differentiation and activation. Nature 423:337-42 (2003) doi:10.1038/nature01658
- Darnay BG et al. TRAFs in RANK signaling. Adv Exp Med Biol 597:152-9 (2007) doi:10.1007/978-0-387-70630-6_12
- Baron R. Arming the osteoclast. Nat Med 10:458-60 (2004) doi:10.1038/nm0504-458
- Takayanagi H. Osteoimmunology: shared mechanisms and crosstalk between the immune and bone systems. Nat Rev Immunol 7:292-304 (2007) doi:10.1038/nri2062
- Krum SA et al. Novel functions for NFkappaB: inhibition of bone formation. Nat Rev Rheumatol 6:607-11 (2010) doi:10.1038/nrrheum.2010.133
- Lee NK et al. A crucial role for reactive oxygen species in RANKL-induced osteoclast differentiation. Blood 106:852-9 (2005) doi:10.1182/blood-2004-09-3662
- Shinohara M et al. Tyrosine kinases Btk and Tec regulate osteoclast differentiation by linking RANK and ITAM signals. Cell 132:794-806 (2008) doi:10.1016/j.cell.2007.12.037
- Takayanagi H et al. Stat1-mediated cytoplasmic attenuation in osteoimmunology. J Cell Biochem 94:232-40 (2005) doi:10.1002/jcb.20316
- Jin W et al. Deubiquitinating enzyme CYLD negatively regulates RANK signaling and osteoclastogenesis in mice. J Clin Invest 118:1858-66 (2008) doi:10.1172/JCI34257
- Bai S et al. FHL2 inhibits the activated osteoclast in a TRAF6-dependent manner. J Clin Invest 115:2742-51 (2005) doi:10.1172/JCI24921
- Takayanagi H et al. Signaling crosstalk between RANKL and interferons in osteoclast differentiation. Arthritis Res 4 Suppl 3:S227-32 (2002) doi:10.1186/ar581
